nitric oxide biosynthesis II (mammals)

Organism: Amaranthus hypochondriacus
Source: AhypochondriacusCyc enzyme list, placed on PMN pathways by enzyme name (computationally predicted pathway/genome database)

Reactions in order:
1. 2 L-arginine + 3 NADPH + H+ + 4 dioxygen => 2 L-citrulline + 2 nitric oxide + 3 NADP+ + 4 H2O (EC 1.14.13.39; NITRIC-OXIDE-SYNTHASE-RXN)
   enzyme: nitric oxide synthase, encoded by AH014666, AH006269, AH020426
   follows step 3
2. L-aspartate + L-citrulline + ATP => H+ + L-arginino-succinate + diphosphate + AMP (EC 6.3.4.5; ARGSUCCINSYN-RXN)
   enzyme: argininosuccinate synthase, encoded by AH005148
3. L-arginino-succinate => L-arginine + fumarate (EC 4.3.2.1; ARGSUCCINLYA-RXN)
   enzyme: argininosuccinate lyase, encoded by AH010791, AH010812, AH010793, AH010792, AH010813

Genes (9): AH014666, AH006269, AH020426, AH005148, AH010791, AH010812, AH010793, AH010792, AH010813

Identifier: PWY-4983
Synonyms: L-citrulline-NO cycle; L-citrulline-nitric oxide cycle
Pathway class: L-arginine Degradation; Nitric Oxide Biosynthesis; L-arginine Biosynthesis
Evidence in the reference record: computational

Summary (from the reference record of this pathway):
General background: The metabolism of L-arginine comprises various pathways that overlap and interconnect with each other such as the arginine biosynthesis II (acetyl cycle), urea cycle and the citrulline-nitric oxide cycle (this pathway). Nitric oxide (NO), the main product of this cycle, has been established for some time as a unique type of biological messenger in animal cells [PMID 17513437]. Moreover, also plants have been shown to produce NO in a variety of biochemical and chemical processes. NO has been reported to play an important role in signal transduction pathways and is included in such vital physiological responses as modulation of hormonal, wounding and defense responses, and regulation of cell death [PMID 11286923] [PMID 15231269]. About the pathway: The biosynthesis of NO in both plants and animals is primarily catalyzed by nitric oxide synthase (NOS). The debate whether or not NOS exists and operates in plants is ongoing. However, a nitric oxide synthase (AtNOS1) producing NO while converting L-arginine to citrulline has been identified and partially characterized in Arabidopsis thaliana [PMID 14526079]. Nevertheless, the controversies about the enzyme [PMID 17030145] demands further investigation to shed light on biosynthesis and regulation of NO production in plants. Argininosuccinate synthetase (ASS, EC 6.3.4.5) catalyses the condensation of citrulline and aspartate to form argininosuccinate, the immediate precursor of arginine. This enzyme has not yet been identified in Arabidopsis thaliana but the presence of argininosuccinate in Arabidopsis substantiates the existence of the reaction. The final step, the reversible conversion of argininosuccinate to arginate and fumarate catalyzed by the argininosuccinate lyase has been demonstrated in Arabidopsis; the enzyme was partially purified and characterized from Arabidopsis leaves [PMID 17651442]. This enzyme, together with argininosuccinate synthetase is also constituent of the arginine biosynthesis and the urea cycle indicating the complex regulation of these pathways in plants.
